Coenzyme metabolism > chlorophyll metabolism > chlorophyll catabolism > PAO-phyllobilin pathway > pheophytin pheophorbide hydrolase (PPH)
Spirodela polyrhiza, MapMan bin assignment (PLAZA 5.0)

Identifier: 7.13.2.5.2
Parent bin: Coenzyme metabolism > chlorophyll metabolism > chlorophyll catabolism > PAO-phyllobilin pathway

Genes assigned to this bin (1):
- Spipo27G0016300
